A KEGG organism pathway
Organism: Streptomyces parvus (Prokaryotes > Bacteria > Actinomycetota > Streptomyces)
Derived from the reference map by orthology, which does not show that the pathway is active here.
Only part of this genome's gene assignments is listed here.

Reactions
Nitrite => Ammonia. Ammonia + 3 NAD+ + 2 H2O <=> Nitrite + 3 NADH + 3 H+ (R00787, EC 1.7.1.15). Catalysed by nitrite reductase (NADH) large subunit: nirB (ABXI76_26435); nitrite reductase (NADH) small subunit: nirD (ABXI76_26430).
L-Glutamate <=> Ammonia. L-Glutamate + NAD+ + H2O <=> 2-Oxoglutarate + Ammonia + NADH + H+ (R00243, EC 1.4.1.2). Catalysed by glutamate dehydrogenase: ABXI76_23530.
L-Glutamate <=> Ammonia. L-Glutamate + NADP+ + H2O <=> 2-Oxoglutarate + Ammonia + NADPH + H+ (R00248, EC 1.4.1.13, 1.4.1.4). Catalysed by glutamate dehydrogenase (NADP+): gdhA (ABXI76_12905); glutamate synthase (NADPH) large chain: gltB (ABXI76_28690).
L-Glutamine => L-Glutamate. 2 L-Glutamate + NADP+ <=> L-Glutamine + 2-Oxoglutarate + NADPH + H+ (R00114, EC 1.4.1.13). Catalysed by glutamate synthase (NADPH) large chain: gltB.

Other genes on the map
ABXI76_26645: MFS transporter [K02575]

Name of this pathway: Nitrogen metabolism - Streptomyces parvus
KEGG pathway spaz00910
Class: Metabolism > Energy metabolism

The biological process of the nitrogen cycle is a complex interplay among different microorganisms catalyzing different reactions, where nitrogen is found in various oxidation states ranging from +5 in nitrate to -3 in ammonia. The core nitrogen cycle involves four reduction pathways and two oxidation pathways. Nitrogen fixation is the process of reducing atmospheric molecular nitrogen to ammonia, a biologically useful reduced form incorporated into amino acids and other vital compounds. The ability of fixing atmospheric nitrogen by the nitrogenase enzyme complex is present in restricted prokaryotes (diazotrophs). The other reduction pathways are assimilatory nitrate reduction and dissimilatory nitrate reduction both for conversion to ammonia, and denitrification. Denitrification is a respiration in which nitrate or nitrite is reduced as a terminal electron acceptor under low oxygen or anoxic conditions, producing gaseous nitrogen compounds (N2, NO and N2O) to the atmosphere. The two oxidation pathways are nitrification and anaerobic ammonium oxidation (anammox). Nitrification is the oxidation of ammonia (NH3) with oxygen into nitrite followed by the oxidation of nitrite into nitrate. The first step is performed by ammonia-oxidizing microorganisms (e.g., Nitrosomonas and Nitrosococcus) and the second step by nitrite-oxidizing microorganisms (e.g., Nitrobacter). Anammox is a biochemical process of oxidizing ammonium (NH4+) into dinitrogen gas (N2) using nitrite as an electron acceptor. It occurs in the anammoxosome, a membrane bound compartment inside the cytoplasm, of anammox bacteria (e.g., Planctomycetes).
